Glutathione metabolism - Priestia megaterium QM B1551
KEGG pathway bmq00480
Organism: Priestia megaterium QM B1551 (Prokaryotes > Bacteria > Bacilli > Priestia)
Genes are placed on KEGG's reference pathway by orthology. The organism may not use every step.
Class: Metabolism > Metabolism of other amino acids

Reactions
- 5-Oxoproline => L-Glutamate. ATP + 5-Oxoproline + 2 H2O <=> ADP + Orthophosphate + L-Glutamate (R00251, EC 3.5.2.9). Catalysed by 5-oxoprolinase (ATP-hydrolysing) subunit A: BMQ_0961, BMQ_2492.
- Glutathione => Glutathione disulfide. Hydrogen peroxide + 2 Glutathione <=> Glutathione disulfide + 2 H2O (R00274, EC 1.11.1.9). Catalysed by glutathione peroxidase: BMQ_1984.
- Glutathione => Cys-Gly + L-Glutamate. Glutathione + H2O <=> Cys-Gly + L-Glutamate (R00494, EC 3.4.19.13). Catalysed by gamma-glutamyltranspeptidase / glutathione hydrolase: BMQ_1001, capD (BMQ_1003), ggt (BMQ_1552), ggt (BMQ_3005), ggt (BMQ_3313), ggt (BMQ_3901).
- Cys-Gly => Glycine + L-Cysteine. Cys-Gly + H2O <=> L-Cysteine + Glycine (R00899, EC 3.4.11.1, 3.4.13.-). Catalysed by leucyl aminopeptidase: pepA (BMQ_4961); dipeptidase D: BMQ_2337.
- Glutathione + L-Amino acid => (5-L-Glutamyl)-L-amino acid + Cys-Gly. Glutathione + L-Amino acid <=> Cys-Gly + (5-L-Glutamyl)-L-amino acid (R01262, EC 2.3.2.2). Catalysed by gamma-glutamyltranspeptidase / glutathione hydrolase: BMQ_1001, capD, ggt.
- R-S-Glutathione => R-S-Cysteinylglycine + L-Glutamate. R-S-Glutathione + H2O <=> R-S-Cysteinylglycine + L-Glutamate (R03916, EC 2.3.2.2). Catalysed by gamma-glutamyltranspeptidase / glutathione hydrolase: BMQ_1001, capD, ggt.
- R-S-Cysteinylglycine => S-Substituted L-cysteine + Glycine. R-S-Cysteinylglycine + H2O <=> S-Substituted L-cysteine + Glycine (R04951, EC 3.4.11.1, 3.4.13.-). Catalysed by leucyl aminopeptidase: pepA; dipeptidase D: BMQ_2337.
- NADP+ => NADPH. Isocitrate + NADP+ <=> 2-Oxoglutarate + CO2 + NADPH + H+ (R00267, EC 1.1.1.42). Catalysed by isocitrate dehydrogenase: icd (BMQ_4769).
- NADP+ => NADPH. 6-Phospho-D-gluconate + NADP+ <=> D-Ribulose 5-phosphate + CO2 + NADPH + H+ (R01528, EC 1.1.1.44). Catalysed by 6-phosphogluconate dehydrogenase: gnd (BMQ_0752), gnd (BMQ_1336), gnd (BMQ_3260), gnd (BMQ_5211).
- NADP+ => NADPH. beta-D-Glucose 6-phosphate + NADP+ <=> D-Glucono-1,5-lactone 6-phosphate + NADPH + H+ (R02736, EC 1.1.1.363, 1.1.1.49). Catalysed by glucose-6-phosphate 1-dehydrogenase: zwf (BMQ_1536), zwf (BMQ_1958), zwf (BMQ_3262), zwf (BMQ_5210).
- Putrescine => Spermidine. S-Adenosylmethioninamine + Putrescine <=> 5'-Methylthioadenosine + Spermidine (R01920, EC 2.5.1.16). Catalysed by spermidine synthase: speE (BMQ_0780), spe (BMQ_2886), speE (BMQ_5192).
- Cadaverine => Aminopropylcadaverine. S-Adenosylmethioninamine + Cadaverine <=> 5'-Methylthioadenosine + Aminopropylcadaverine (R08359, EC 2.5.1.16). Catalysed by spermidine synthase: speE, spe.

Other genes on the map
- [EC:3.4.13.-]
